Organism: Pteruthius melanotis. Proteins placed by automatic annotation (unreviewed entries).

Sub-pathway: kynurenate from L-kynurenine
Step 1 of 2: kynurenine--oxoglutarate transaminase (EC 2.6.1.7); cysteine-S-conjugate beta-lyase (EC 4.4.1.13); kynurenine--glyoxylate transaminase (EC 2.6.1.63). Genes: Kyat3 (PTEMEL_R06283, A0A852MCG7)
  L-kynurenine + 2-oxoglutarate = kynurenate + L-glutamate + H2O [RHEA:65560]
  an S-substituted L-cysteine + H2O = a thiol + pyruvate + NH4(+) [RHEA:18121]
  L-kynurenine + glyoxylate = kynurenate + glycine + H2O [RHEA:65896]
  3-hydroxy-L-kynurenine + glyoxylate = xanthurenate + glycine + H2O [RHEA:65900]

Pathway: L-kynurenine degradation (amino-acid degradation) in Pteruthius melanotis.
